Valine, leucine and isoleucine degradation - Lactococcus formosensis
KEGG pathway lfo00280
Organism: Lactococcus formosensis (Prokaryotes > Bacteria > Bacilli > Lactococcus)
Projected from a reference pathway through KEGG orthologs, so not all of it need apply to this organism.
Only part of this genome's gene assignments is listed here.
Class: Metabolism > Amino acid metabolism

Reactions
* L-Leucine <=> 4-Methyl-2-oxopentanoate. L-Leucine + 2-Oxoglutarate <=> 4-Methyl-2-oxopentanoate + L-Glutamate (R01090, EC 2.6.1.42). Catalysed by branched-chain amino acid aminotransferase: LMK00_05240.
* Enzyme N6-(dihydrolipoyl)lysine => Enzyme N6-(lipoyl)lysine. Enzyme N6-(dihydrolipoyl)lysine + NAD+ <=> Enzyme N6-(lipoyl)lysine + NADH + H+ (R07618, EC 1.8.1.4). Catalysed by dihydrolipoyl dehydrogenase: lpdA (LMK00_00135).
* Acetyl-CoA <=> Acetoacetyl-CoA. 2 Acetyl-CoA <=> CoA + Acetoacetyl-CoA (R00238, EC 2.3.1.9). Catalysed by acetyl-CoA C-acetyltransferase: LMK00_07355.
* Acetyl-CoA + Acetoacetyl-CoA => (S)-3-Hydroxy-3-methylglutaryl-CoA. (S)-3-Hydroxy-3-methylglutaryl-CoA + CoA <=> Acetyl-CoA + H2O + Acetoacetyl-CoA (R01978, EC 2.3.3.10). Catalysed by hydroxymethylglutaryl-CoA synthase: LMK00_07360.
* (S)-3-Hydroxyisobutyrate <=> (S)-Methylmalonate semialdehyde. (S)-3-Hydroxyisobutyrate + NAD+ <=> (S)-Methylmalonate semialdehyde + NADH + H+ (R05066, EC 1.1.1.31). Catalysed by 3-hydroxyisobutyrate dehydrogenase: LMK00_11310.
* L-Valine <=> 3-Methyl-2-oxobutanoic acid. L-Valine + 2-Oxoglutarate <=> 3-Methyl-2-oxobutanoic acid + L-Glutamate (R01214, EC 2.6.1.42). Catalysed by branched-chain amino acid aminotransferase: LMK00_05240.
* L-Isoleucine <=> (S)-3-Methyl-2-oxopentanoic acid. L-Isoleucine + 2-Oxoglutarate <=> (S)-3-Methyl-2-oxopentanoic acid + L-Glutamate (R02199, EC 2.6.1.42). Catalysed by branched-chain amino acid aminotransferase: LMK00_05240.
